Transport, Outer Membrane Porin in Oligotropha carboxidovorans OM5
Subsystem of EMBL GEMs Oligotropha carboxidovorans OM5, a genome-scale metabolic model of Oligotropha carboxidovorans OM5. It holds 72 reactions and 2 genes.
The model file names no subsystems; reactions are grouped by the subsystem or pathway that their identifiers have in BiGG, VMH, KEGG or MetaCyc, so a group may be only a fragment of its pathway.

1. LalaDgluMdap (tripeptide) transport via diffusion (extracellular to periplasm)
   L-alanine-D-glutamate-meso-2,6-diaminoheptanedioate [extracellular space] <=> L-alanine-D-glutamate-meso-2,6-diaminoheptanedioate [periplasm]

2. LalaDgluMdapDala (pentapeptide) transport via diffusion (extracellular to periplasm)
   L-alanine-D-glutamate-meso-2,6-diaminoheptanedioate-D-alanine [extracellular space] <=> L-alanine-D-glutamate-meso-2,6-diaminoheptanedioate-D-alanine [periplasm]

3. Acetate transport via diffusion (extracellular to periplasm)
   Acetate [extracellular space] <=> Acetate [periplasm]
   Genes: WP_012561816.1

4. L-arginine transport via diffusion (extracellular to periplasm)
   L-Arginine [extracellular space] <=> L-Arginine [periplasm]

5. Arsenite transport via diffusion (extracellular to periplasm)
   Arsenite [extracellular space] <=> Arsenite [periplasm]

6. L-aspartate transport via diffusion (extracellular to periplasm)
   L-Aspartate [extracellular space] <=> L-Aspartate [periplasm]

7. Butanesulfonate transport via diffusion (extracellular to periplasm)
   Butanesulfonate [extracellular space] <=> Butanesulfonate [periplasm]
   Genes: WP_012561816.1

8. Butyrate transport via diffusion (extracellular to periplasm)
   Butyrate (n-C4:0) [extracellular space] <=> Butyrate (n-C4:0) [periplasm]
   Genes: WP_012561816.1

9. Calcium (Ca+2) transport via diffusion (extracellular to periplasm), EC 3.6.3.8
   Calcium [extracellular space] <=> Calcium [periplasm]
   Genes: WP_012561816.1

10. Cadmium (Cd+2) transport via diffusion (extracellular to periplasm)
   Cadmium [extracellular space] <=> Cadmium [periplasm]
   Genes: WP_012561816.1

11. Chloride (Cl-1) transport via diffusion (extracellular to periplasm)
   Chloride [extracellular space] <=> Chloride [periplasm]
   Genes: WP_012561816.1

12. CO2 transport via diffusion (extracellular to periplasm)
   CO2 [extracellular space] <=> CO2 [periplasm]
   Genes: WP_012561816.1

13. Cobalt (Co+2) transport via diffusion (extracellular to periplasm)
   Co2+ [extracellular space] <=> Co2+ [periplasm]
   Genes: WP_012561816.1

14. Copper (Cu+2) transport via diffusion (extracellular to periplasm)
   Cu2+ [extracellular space] <=> Cu2+ [periplasm]
   Genes: WP_012561816.1

15. Copper (Cu+1) transport via diffusion (extracellular to periplasm)
   Cu+ [extracellular space] <=> Cu+ [periplasm]
   Genes: WP_012561816.1

16. L-cysteine transport via diffusion (extracellular to periplasm)
   L-Cysteine [extracellular space] <=> L-Cysteine [periplasm]

17. Decanoate transport via diffusion (extracellular to periplasm)
   Decanoate (n-C10:0) [extracellular space] <=> Decanoate (n-C10:0) [periplasm]

18. D-lactate transport via diffusion (extracellular to periplasm)
   D-Lactate [extracellular space] <=> D-Lactate [periplasm]

19. Ethanesulfonate transport via diffusion (extracellular to periplasm)
   Ethanesulfonate [extracellular space] <=> Ethanesulfonate [periplasm]
   Genes: WP_012561816.1

20. Ethanol transport via diffusion (extracellular to periplasm)
   Ethanol [extracellular space] <=> Ethanol [periplasm]
   Genes: WP_012561816.1

21. Formaldehyde transport via diffusion (extracellular to periplasm)
   Formaldehyde [extracellular space] <=> Formaldehyde [periplasm]

22. Iron (II) transport via diffusion (extracellular to periplasm)
   Fe2+ [extracellular space] <=> Fe2+ [periplasm]
   Genes: WP_012561816.1

23. Iron (III) transport via diffusion (extracellular to periplasm)
   Fe3+ [extracellular space] <=> Fe3+ [periplasm]
   Genes: WP_012561816.1

24. Formamide transport via diffusion extracellular to periplasm
   Formamide [extracellular space] <=> Formamide [periplasm]

25. Formate transport via diffusion (extracellular to periplasm)
   Formate [extracellular space] <=> Formate [periplasm]
   Genes: WP_012561816.1

26. D-galacturonate transport via diffusion (extracellular to periplasm)
   D-Galacturonate [extracellular space] <=> D-Galacturonate [periplasm]
   Genes: WP_012561816.1

27. D-glucuronat transport via diffusion (extracellular to periplasm)
   D-Glucuronate [extracellular space] <=> D-Glucuronate [periplasm]
   Genes: WP_012561816.1

28. Glycerol transport via diffusion (extracellular to periplasm)
   Glycerol [extracellular space] <=> Glycerol [periplasm]
   Genes: WP_012561816.1

29. Glycine transport via diffusion (extracellular to periplasm)
   Glycine [extracellular space] <=> Glycine [periplasm]

30. Glutathione transport via diffusion (extracellular to periplasm)
   Reduced glutathione [extracellular space] <=> Reduced glutathione [periplasm]

31. H2O transport via diffusion (extracellular to periplasm)
   H2O [extracellular space] <=> H2O [periplasm]
   Genes: WP_012561816.1 or WP_012564448.1 (can also be spontaneous)

32. Hydrogen transport via diffusion (extracellular to periplasm)
   H2 [extracellular space] <=> H2 [periplasm]
   Genes: WP_012561816.1

33. Mercury (Hg+2) transport via diffusion (extracellular to periplasm)
   Hg2+ [extracellular space] <=> Hg2+ [periplasm]

34. L-histidine transport via diffusion (extracellular to periplasm)
   L-Histidine [extracellular space] <=> L-Histidine [periplasm]

35. 3-(3-hydroxyphenyl)propionate transport via diffusion (extracellular to periplasm)
   3-(3-hydroxy-phenyl)propionate [extracellular space] <=> 3-(3-hydroxy-phenyl)propionate [periplasm]

36. Proton transport via diffusion (extracellular to periplasm)
   H+ [extracellular space] <=> H+ [periplasm]
   Genes: WP_012561816.1

37. Hypoxanthine transport via diffusion (extracellular to periplasm)
   Hypoxanthine [extracellular space] <=> Hypoxanthine [periplasm]
   Genes: WP_012561816.1

38. L-isoleucine transport via diffusion (extracellular to periplasm)
   L-Isoleucine [extracellular space] <=> L-Isoleucine [periplasm]
   Genes: WP_012561816.1

39. Isethionate transport via diffusion (extracellular to periplasm)
   Isethionic acid [extracellular space] <=> Isethionic acid [periplasm]
   Genes: WP_012561816.1

40. Potassium transport via diffusion (extracellular to periplasm)
   Potassium [extracellular space] <=> Potassium [periplasm]
   Genes: WP_012561816.1

41. L-leucine transport via diffusion (extracellular to periplasm)
   L-Leucine [extracellular space] <=> L-Leucine [periplasm]
   Genes: WP_012561816.1

42. L-lactate transport via diffusion (extracellular to periplasm)
   L-Lactate [extracellular space] <=> L-Lactate [periplasm]

43. Methanol transport via diffusion (extracellular to periplasm)
   Methanol [extracellular space] <=> Methanol [periplasm]
   Genes: WP_012561816.1

44. L-methionine transport via diffusion (extracellular to periplasm)
   L-Methionine [extracellular space] <=> L-Methionine [periplasm]

45. Magnesium (Mg+2) transport via diffusion (extracellular to periplasm)
   Magnesium [extracellular space] <=> Magnesium [periplasm]
   Genes: WP_012561816.1

46. Manganese (Mn+2) transport via diffusion (extracellular to periplasm)
   Mn2+ [extracellular space] <=> Mn2+ [periplasm]
   Genes: WP_012561816.1

47. Molybdate transport via diffusion (extracellular to periplasm)
   Molybdate [extracellular space] <=> Molybdate [periplasm]
   Genes: WP_012561816.1

48. Methanesulfonate transport via diffusion (extracellular to periplasm)
   Methanesulfonate [extracellular space] <=> Methanesulfonate [periplasm]
   Genes: WP_012561816.1

49. Sodium transport via diffusion (extracellular to periplasm)
   Sodium [extracellular space] <=> Sodium [periplasm]
   Genes: WP_012561816.1

50. Ammonia transport via diffusion (extracellular to periplasm)
   Ammonium [extracellular space] <=> Ammonium [periplasm]
   Genes: WP_012561816.1 (can also be spontaneous)

51. Nickel transport via diffusion (extracellular to periplasm)
   Nickel [extracellular space] <=> Nickel [periplasm]
   Genes: WP_012561816.1

52. Nitrite transport via diffusion (extracellular to periplasm)
   Nitrite [extracellular space] <=> Nitrite [periplasm]
   Genes: WP_012561816.1

53. Nitrate transport via diffusion (extracellular to periplasm)
   Nitrate [extracellular space] <=> Nitrate [periplasm]
   Genes: WP_012561816.1

54. Octanoate transport via diffusion (extracellular to periplasm)
   Octanoate (n-C8:0) [extracellular space] <=> Octanoate (n-C8:0) [periplasm]

55. Phosphate transport via diffusion (extracellular to periplasm)
   Phosphate [extracellular space] <=> Phosphate [periplasm]
   Genes: WP_012561816.1

56. Propionate transport via diffusion
   Propionate (n-C3:0) [extracellular space] <=> Propionate (n-C3:0) [periplasm]
   Genes: WP_012561816.1

57. L-Prolinylglycine transport via diffusion (extracellular to periplasm)
   L-Prolinylglycine [extracellular space] <=> L-Prolinylglycine [periplasm]

58. L-proline transport via diffusion (extracellular to periplasm)
   L-Proline [extracellular space] <=> L-Proline [periplasm]

59. Putrescine transport via diffusion (extracellular to periplasm)
   Putrescine [extracellular space] <=> Putrescine [periplasm]

60. Pyruvate transport via diffusion (extracellular to periplasm)
   Pyruvate [extracellular space] <=> Pyruvate [periplasm]
   Genes: WP_012561816.1

61. Shikimate transport via diffusion (extracellular to periplasm)
   Shikimate [extracellular space] <=> Shikimate [periplasm]

62. Sulfite transport via diffusion (extracellular to periplasm)
   Sulfite [extracellular space] <=> Sulfite [periplasm]
   Genes: WP_012561816.1

63. Sulfate transport via diffusion (extracellular to periplasm)
   Sulfate [extracellular space] <=> Sulfate [periplasm]
   Genes: WP_012561816.1

64. Spermidine transport via diffusion (extracellular to periplasm)
   Spermidine [extracellular space] <=> Spermidine [periplasm]

65. Succinate transport via diffusion (extracellular to periplasm)
   Succinate [extracellular space] <=> Succinate [periplasm]

66. Sulfoaceate transport via diffusion (extracellular to periplasm)
   Sulfoacetate [extracellular space] <=> Sulfoacetate [periplasm]
   Genes: WP_012561816.1

67. D-tartrate transport via diffusion (extracellular to periplasm)
   D-tartrate [extracellular space] <=> D-tartrate [periplasm]

68. Tartrate transport via diffusion (extracellular to periplasm)
   L-tartrate [extracellular space] <=> L-tartrate [periplasm]

69. Taurine transport via diffusion (extracellular to periplasm)
   Taurine [extracellular space] <=> Taurine [periplasm]
   Genes: WP_012561816.1

70. Thiosulfate transport via diffusion (extracellular to periplasm)
   Thiosulfate [extracellular space] <=> Thiosulfate [periplasm]
   Genes: WP_012561816.1

71. L-valine transport via diffusion (extracellular to periplasm)
   L-Valine [extracellular space] <=> L-Valine [periplasm]
   Genes: WP_012561816.1

72. Zinc (Zn+2) transport via diffusion (extracellular to periplasm)
   Zinc [extracellular space] <=> Zinc [periplasm]
   Genes: WP_012561816.1

Genes: WP_012561816.1, WP_012564448.1